One subsystem of AGORA2 Bacteroides faecis ERR1203949, a genome-scale metabolic model of Bacteroides faecis ERR1203949, version 2.01: 4 reactions and 7 genes.

- L-alanine + H+ + Pimeloyl-CoA ⇌ 8-Amino-7-oxononanoate + CO2 + CoA in the cytosol. 8-amino-7-oxononanoate synthase (EC 2.3.1.47), encoded by ERR1203949.contigs.RAST.CDS.1681.
- 8-Amino-7-oxononanoate + S-Adenosyl-L-methionine ⇌ S-Adenosyl-4-methylthio-2-oxobutanoate + 7,8-Diaminononanoate in the cytosol. adenosylmethionine-8-amino-7-oxononanoate transaminase (EC 2.6.1.62), encoded by ERR1203949.contigs.RAST.CDS.1680.
- ATP + CO2 + 7,8-Diaminononanoate → ADP + Dethiobiotin + 3 H+ + phosphate in the cytosol. dethiobiotin synthase (EC 6.3.3.3), encoded by ERR1203949.contigs.RAST.CDS.1684.
- Holocarboxylase (biotin covalent bound to Lys residue of apoC) + ATP + Bicarbonate → ADP + Carboxybiotin-carboxyl-carrier protein + H+ + phosphate in the cytosol. biotin-carboxyl-carrier-protein:carbon-dioxide ligase (ADP-forming), encoded by unknown gene and (ERR1203949.contigs.RAST.CDS.1687 or ERR1203949.contigs.RAST.CDS.406) and unknown gene and (ERR1203949.contigs.RAST.CDS.405 or ERR1203949.contigs.RAST.CDS.1686).

Subsystem: Biotin metabolism